Solute transport > carrier-mediated transport > IT superfamily > proton:sodium cation antiporter (NHD)
Lolium perenne, MapMan bin assignment (PLAZA 5.0)

Identifier: 24.2.7.3
Parent bin: Solute transport > carrier-mediated transport > IT superfamily

Genes assigned to this bin (1):
- V3.Lp_chr5_0G9694
